Pathway: Lipoic acid metabolism - Nocardioides dongxiaopingii
KEGG pathway noo00785
Organism: Nocardioides dongxiaopingii (Prokaryotes > Bacteria > Actinomycetota > Nocardioides)
Derived from the reference map by orthology, which does not show that the pathway is active here.
Class: Metabolism > Metabolism of cofactors and vitamins

## Pyruvate oxidation, pyruvate => acetyl-CoA (module M00307, complete in this genome)
1) Pyruvate + Thiamin diphosphate => 2-(alpha-Hydroxyethyl)thiamine diphosphate. Pyruvate + Thiamin diphosphate <=> 2-(alpha-Hydroxyethyl)thiamine diphosphate + CO2 (R00014, EC 1.2.4.1). Catalysed by pyruvate dehydrogenase E1 component: aceE (FE634_08415).
2) 2-(alpha-Hydroxyethyl)thiamine diphosphate + Enzyme N6-(lipoyl)lysine <=> [Dihydrolipoyllysine-residue acetyltransferase] S-acetyldihydrolipoyllysine + Thiamin diphosphate (R03270, EC 1.2.4.1). Catalysed by pyruvate dehydrogenase E1 component: aceE.
3) [Dihydrolipoyllysine-residue acetyltransferase] S-acetyldihydrolipoyllysine => Acetyl-CoA + Enzyme N6-(dihydrolipoyl)lysine. Acetyl-CoA + Enzyme N6-(dihydrolipoyl)lysine <=> CoA + [Dihydrolipoyllysine-residue acetyltransferase] S-acetyldihydrolipoyllysine (R02569, EC 2.3.1.12). Catalysed by pyruvate dehydrogenase E2 component (dihydrolipoyllysine-residue acetyltransferase): sucB (FE634_12995).
  Alternative to steps 1-3: Pyruvate => Acetyl-CoA. Pyruvate + CoA + NAD+ <=> Acetyl-CoA + CO2 + NADH + H+ (R00209, EC 1.2.1.104). Catalysed by pyruvate dehydrogenase E1 component: aceE; dihydrolipoyl dehydrogenase: lpdA (FE634_06940), lpdA (FE634_12990); pyruvate dehydrogenase E2 component (dihydrolipoyllysine-residue acetyltransferase): sucB.
4) Enzyme N6-(dihydrolipoyl)lysine <=> Enzyme N6-(lipoyl)lysine. Enzyme N6-(dihydrolipoyl)lysine + NAD+ <=> Enzyme N6-(lipoyl)lysine + NADH + H+ (R07618, EC 1.8.1.4). Catalysed by dihydrolipoyl dehydrogenase: lpdA.

## Lipoic acid biosynthesis, plants and bacteria, octanoyl-ACP => dihydrolipoyl-E2/H (module M00881, complete in this genome)
1) Octanoyl-[acp] => [Lipoyl-carrier protein E2]-N6-octanoyl-L-lysine. Octanoyl-[acp] + Lipoyl-carrier protein E2 <=> [Lipoyl-carrier protein E2]-N6-octanoyl-L-lysine + Acyl-carrier protein (R12427, EC 2.3.1.181). Catalysed by lipoyl(octanoyl) transferase: lipB (FE634_13020).
2) [Lipoyl-carrier protein E2]-N6-octanoyl-L-lysine => Enzyme N6-(dihydrolipoyl)lysine. [Lipoyl-carrier protein E2]-N6-octanoyl-L-lysine + [Fe-S] cluster scaffold protein carrying a [4Fe-4S]2+ cluster + 2 S-Adenosyl-L-methionine + 2 Reduced [2Fe-2S] ferredoxin + 8 H+ <=> Enzyme N6-(dihydrolipoyl)lysine + [Fe-S] cluster scaffold protein + 2 Hydrogen sulfide + 4 Fe2+ + 2 L-Methionine + 2 5'-Deoxyadenosine + 2 Oxidized [2Fe-2S] ferredoxin (R12423, EC 2.8.1.8). Catalysed by lipoyl synthase: lipA (FE634_13050).
3) From the substrate of step 1: Octanoyl-[acp] => [Glycine cleavage system H]-N6-octanoyl-L-lysine. Octanoyl-[acp] + Glycine cleavage system H <=> [Glycine cleavage system H]-N6-octanoyl-L-lysine + Acyl-carrier protein (R12428, EC 2.3.1.181). Catalysed by lipoyl(octanoyl) transferase: lipB.
4) [Glycine cleavage system H]-N6-octanoyl-L-lysine => Dihydrolipoylprotein. [Glycine cleavage system H]-N6-octanoyl-L-lysine + [Fe-S] cluster scaffold protein carrying a [4Fe-4S]2+ cluster + 2 S-Adenosyl-L-methionine + 2 Reduced [2Fe-2S] ferredoxin + 8 H+ <=> Dihydrolipoylprotein + [Fe-S] cluster scaffold protein + 2 Hydrogen sulfide + 4 Fe2+ + 2 L-Methionine + 2 5'-Deoxyadenosine + 2 Oxidized [2Fe-2S] ferredoxin (R12424, EC 2.8.1.8). Catalysed by lipoyl synthase: lipA.

## Glycine cleavage system (module M00621, complete in this genome)
1) Glycine + Lipoylprotein <=> [Protein]-S8-aminomethyldihydrolipoyllysine + CO2 (R03425, EC 1.4.4.2). Catalysed by glycine cleavage system P protein (glycine dehydrogenase): gcvP (FE634_10765).
2) [Protein]-S8-aminomethyldihydrolipoyllysine + Tetrahydrofolate <=> Dihydrolipoylprotein + 5,10-Methylenetetrahydrofolate + Ammonia (R04125, EC 2.1.2.10). Catalysed by glycine cleavage system T protein (aminomethyltransferase): gcvT (FE634_12975).
3) Dihydrolipoylprotein <=> Lipoylprotein. Dihydrolipoylprotein + NAD+ <=> Lipoylprotein + NADH + H+ (R03815, EC 1.8.1.4). Catalysed by dihydrolipoyl dehydrogenase: lpdA.
4) From the substrate of step 2: Glycine + Tetrahydrofolate => Ammonia + 5,10-Methylenetetrahydrofolate. Glycine + Tetrahydrofolate + NAD+ <=> 5,10-Methylenetetrahydrofolate + Ammonia + CO2 + NADH + H+ (R01221, EC 1.4.1.27). Catalysed by glycine cleavage system P protein (glycine dehydrogenase): gcvP; dihydrolipoyl dehydrogenase: lpdA; glycine cleavage system T protein (aminomethyltransferase): gcvT; glycine cleavage system H protein: gcvH (FE634_10795).

## Further reactions
  Links Enzyme N6-(dihydrolipoyl)lysine + 2-Methylpropanoyl-CoA and [Dihydrolipoyllysine-residue (2-methylpropanoyl)transferase] S-(2-methylpropanoyl)dihydrolipoyllysine. 2-Methylpropanoyl-CoA + Enzyme N6-(dihydrolipoyl)lysine <=> CoA + [Dihydrolipoyllysine-residue (2-methylpropanoyl)transferase] S-(2-methylpropanoyl)dihydrolipoyllysine (R02662, EC 2.3.1.168). Catalysed by 2-oxoisovalerate dehydrogenase E2 component (dihydrolipoyl transacylase): FE634_20055.
  Links Enzyme N6-(dihydrolipoyl)lysine + (S)-2-Methylbutanoyl-CoA and [Dihydrolipoyllysine-residue (2-methylpropanoyl)transferase] S-(2-methylbutanoyl)dihydrolipoyllysine. (S)-2-Methylbutanoyl-CoA + Enzyme N6-(dihydrolipoyl)lysine <=> CoA + [Dihydrolipoyllysine-residue (2-methylpropanoyl)transferase] S-(2-methylbutanoyl)dihydrolipoyllysine (R03174, EC 2.3.1.168). Catalysed by 2-oxoisovalerate dehydrogenase E2 component (dihydrolipoyl transacylase): FE634_20055.
  Links Enzyme N6-(dihydrolipoyl)lysine + 3-Methylbutanoyl-CoA and [Dihydrolipoyllysine-residue (2-methylpropanoyl)transferase] S-(3-methylbutanoyl)dihydrolipoyllysine. 3-Methylbutanoyl-CoA + Enzyme N6-(dihydrolipoyl)lysine <=> CoA + [Dihydrolipoyllysine-residue (2-methylpropanoyl)transferase] S-(3-methylbutanoyl)dihydrolipoyllysine (R04097, EC 2.3.1.168). Catalysed by 2-oxoisovalerate dehydrogenase E2 component (dihydrolipoyl transacylase): FE634_20055.
  2-Oxoglutarate + Thiamin diphosphate => 3-Carboxy-1-hydroxypropyl-ThPP. 2-Oxoglutarate + Thiamin diphosphate <=> 3-Carboxy-1-hydroxypropyl-ThPP + CO2 (R00621, EC 1.2.4.2). Catalysed by multifunctional 2-oxoglutarate metabolism enzyme: FE634_09035.
  3-Carboxy-1-hydroxypropyl-ThPP + Enzyme N6-(lipoyl)lysine <=> [Dihydrolipoyllysine-residue succinyltransferase] S-succinyldihydrolipoyllysine + Thiamin diphosphate (R03316, EC 1.2.4.2). Catalysed by multifunctional 2-oxoglutarate metabolism enzyme: FE634_09035.
  Links Thiamin diphosphate + 3-Methyl-2-oxobutanoic acid and 2-Methyl-1-hydroxypropyl-ThPP. 3-Methyl-2-oxobutanoic acid + Thiamin diphosphate <=> 2-Methyl-1-hydroxypropyl-ThPP + CO2 (R07599, EC 1.2.4.4). Catalysed by 2-oxoisovalerate dehydrogenase E1 component subunit alpha: pdhA (FE634_20065); 2-oxoisovalerate dehydrogenase E1 component subunit beta: FE634_20060.
  Links 2-Methyl-1-hydroxypropyl-ThPP + Enzyme N6-(lipoyl)lysine and Thiamin diphosphate + [Dihydrolipoyllysine-residue (2-methylpropanoyl)transferase] S-(2-methylpropanoyl)dihydrolipoyllysine. 2-Methyl-1-hydroxypropyl-ThPP + Enzyme N6-(lipoyl)lysine <=> [Dihydrolipoyllysine-residue (2-methylpropanoyl)transferase] S-(2-methylpropanoyl)dihydrolipoyllysine + Thiamin diphosphate (R07600, EC 1.2.4.4). Catalysed by 2-oxoisovalerate dehydrogenase E1 component subunit alpha: pdhA; 2-oxoisovalerate dehydrogenase E1 component subunit beta: FE634_20060.
  Links Thiamin diphosphate + 4-Methyl-2-oxopentanoate and 3-Methyl-1-hydroxybutyl-ThPP. 4-Methyl-2-oxopentanoate + Thiamin diphosphate <=> 3-Methyl-1-hydroxybutyl-ThPP + CO2 (R07601, EC 1.2.4.4). Catalysed by 2-oxoisovalerate dehydrogenase E1 component subunit alpha: pdhA; 2-oxoisovalerate dehydrogenase E1 component subunit beta: FE634_20060.
  Links 3-Methyl-1-hydroxybutyl-ThPP + Enzyme N6-(lipoyl)lysine and Thiamin diphosphate + [Dihydrolipoyllysine-residue (2-methylpropanoyl)transferase] S-(3-methylbutanoyl)dihydrolipoyllysine. 3-Methyl-1-hydroxybutyl-ThPP + Enzyme N6-(lipoyl)lysine <=> [Dihydrolipoyllysine-residue (2-methylpropanoyl)transferase] S-(3-methylbutanoyl)dihydrolipoyllysine + Thiamin diphosphate (R07602, EC 1.2.4.4). Catalysed by 2-oxoisovalerate dehydrogenase E1 component subunit alpha: pdhA; 2-oxoisovalerate dehydrogenase E1 component subunit beta: FE634_20060.
  Links Thiamin diphosphate + (S)-3-Methyl-2-oxopentanoic acid and 2-Methyl-1-hydroxybutyl-ThPP. (S)-3-Methyl-2-oxopentanoic acid + Thiamin diphosphate <=> 2-Methyl-1-hydroxybutyl-ThPP + CO2 (R07603, EC 1.2.4.4). Catalysed by 2-oxoisovalerate dehydrogenase E1 component subunit alpha: pdhA; 2-oxoisovalerate dehydrogenase E1 component subunit beta: FE634_20060.
  Links 2-Methyl-1-hydroxybutyl-ThPP + Enzyme N6-(lipoyl)lysine and Thiamin diphosphate + [Dihydrolipoyllysine-residue (2-methylpropanoyl)transferase] S-(2-methylbutanoyl)dihydrolipoyllysine. 2-Methyl-1-hydroxybutyl-ThPP + Enzyme N6-(lipoyl)lysine <=> [Dihydrolipoyllysine-residue (2-methylpropanoyl)transferase] S-(2-methylbutanoyl)dihydrolipoyllysine + Thiamin diphosphate (R07604, EC 1.2.4.4). Catalysed by 2-oxoisovalerate dehydrogenase E1 component subunit alpha: pdhA; 2-oxoisovalerate dehydrogenase E1 component subunit beta: FE634_20060.
  [Dihydrolipoyllysine-residue succinyltransferase] S-succinyldihydrolipoyllysine => Succinyl-CoA + Enzyme N6-(dihydrolipoyl)lysine. Succinyl-CoA + Enzyme N6-(dihydrolipoyl)lysine <=> CoA + [Dihydrolipoyllysine-residue succinyltransferase] S-succinyldihydrolipoyllysine (R02570, EC 2.3.1.61). Catalysed by multifunctional 2-oxoglutarate metabolism enzyme: FE634_09035.

## Modules complete in this genome
  Glycine cleavage system (M00621)
  Pyruvate oxidation, pyruvate => acetyl-CoA (M00307)
  Lipoic acid biosynthesis, plants and bacteria, octanoyl-ACP => dihydrolipoyl-E2/H (M00881)
